D-alanine biosynthesis in Thalassococcus profundi

Class: Amino-acid biosynthesis. Proteins placed by automatic annotation (unreviewed entries).

Sub-pathway: D-alanine from L-alanine
Step 1 of 1: alanine racemase (EC 5.1.1.1). Genes: alr (DU478_09480, A0A369TMZ9)
  L-alanine = D-alanine [RHEA:20249]
